Glycogen biosynthesis in Flavobacterium seoulense

Class: Glycan biosynthesis. Proteins placed by automatic annotation (unreviewed entries).

Member: starch synthase (EC 2.4.1.21). Genes: glgA (FEM21_29720, A0A066WJ14)
  [(1->4)-alpha-D-glucosyl](n) + ADP-alpha-D-glucose = [(1->4)-alpha-D-glucosyl](n+1) + ADP + H(+) [RHEA:18189]
Other members. Genes: glgB (FEM21_29740, A0A066WMJ6)
